Organism: Cellulomonas fimi. Proteins placed by automatic annotation (unreviewed entries).

Member: ribonucleoside-diphosphate reductase (EC 1.17.4.1). Genes: HIR71_00010 (A0A7Y0LUU4), HIR71_00015 (A0A7Y0LWF7), nrdE (HIR71_13485, A0A7Y0QIH4), nrdF (HIR71_13480, A0A7Y0QJC3)
  a 2'-deoxyribonucleoside 5'-diphosphate + [thioredoxin]-disulfide + H2O = a ribonucleoside 5'-diphosphate + [thioredoxin]-dithiol [RHEA:23252]

Pathway: DNA replication (genetic information processing) in Cellulomonas fimi.
